MapMan bin: RNA processing > RNA modification > mRNA methylation > N6-methyladenosine methylation reading > methylation reader (ECT)
Species: Panicum hallii
Database: MapMan bin assignment (PLAZA 5.0)
Identifier: 16.5.8.2.1
Parent bin: RNA processing > RNA modification > mRNA methylation > N6-methyladenosine methylation reading

Genes assigned to this bin (11):
Pahal.9G088700, Pahal.9G598400, Pahal.3G086300, Pahal.5G206200, Pahal.6G299600, Pahal.5G379900, Pahal.9G056000, Pahal.7G285100, Pahal.2G038600, Pahal.3G129800, Pahal.6G071700
